EMBL GEMs Pseudonocardia asaccharolytica DSM 44247 NBRC 16224: Alanine and Aspartate Metabolism
Organism: Pseudonocardia asaccharolytica DSM 44247 NBRC 16224
6 reactions and 11 genes.
The model file names no subsystems; reactions are grouped by the subsystem or pathway that their identifiers have in BiGG, VMH, KEGG or MetaCyc, so a group may be only a fragment of its pathway.

1. Alanine racemase, EC 5.1.1.1
   L-Alanine <=> D-Alanine  (cytosol)
   Genes: WP_028929213.1

2. D-Amino acid dehydrogenase, EC 1.4.99.1
   D-Alanine + FAD + H2O => FADH2 + Ammonium + Pyruvate  (cytosol)
   Genes: WP_028930754.1

3. L-alanine transaminase, EC 2.6.1.2
   2-Oxoglutarate + L-Alanine <=> L-Glutamate + Pyruvate  (cytosol)
   Genes: WP_028931507.1 or WP_084795753.1

4. Aspartate transaminase, EC 2.6.1.1
   2-Oxoglutarate + L-Aspartate <=> L-Glutamate + Oxaloacetate  (cytosol)
   Genes: WP_028929145.1 or WP_051233299.1 or WP_084795753.1 or WP_084795813.1

5. Asparagine synthase (glutamine-hydrolysing), EC 6.3.5.4
   L-Aspartate + ATP + L-Glutamine + H2O => AMP + L-Asparagine + L-Glutamate + H+ + Diphosphate  (cytosol)
   Genes: WP_028928537.1 or WP_028931182.1 or WP_037057447.1

6. L-aspartate oxidase, EC 1.4.3.2
   L-Aspartate + H2O + O2 => Hydrogen peroxide + Ammonium + Oxaloacetate  (cytosol)
   Genes: WP_028929436.1

Genes: WP_028929213.1, WP_028931507.1, WP_084795753.1, WP_028928537.1, WP_028931182.1, WP_037057447.1, WP_028929436.1, WP_028929145.1, WP_051233299.1, WP_084795813.1, WP_028930754.1